Organism: Caballeronia pedi. Proteins placed by automatic annotation (unreviewed entries).

Member: hydroxybutyrate-dimer hydrolase (EC 3.1.1.22). Genes: AWB80_04280 (A0A158BXG8)
  (3R)-hydroxybutanoate dimer + H2O = 2 (R)-3-hydroxybutanoate + H(+) [RHEA:10172]

Pathway: butanoate metabolism (lipid metabolism) in Caballeronia pedi.
